Phytohormone action > cytokinin > perception and signal transduction > signalling pathway activator (CKI1)
Eragrostis curvula, MapMan bin assignment (PLAZA 5.0)

Identifier: 11.4.2.3
Parent bin: Phytohormone action > cytokinin > perception and signal transduction

Genes assigned to this bin (2):
- EJB05_22107
- EJB05_45936
